Heme O biosynthesis in Leptospira harrisiae

Class: Porphyrin-containing compound metabolism. Proteins placed by automatic annotation (unreviewed entries).

Sub-pathway: heme O from protoheme
Step 1 of 1: heme o synthase (EC 2.5.1.141). Genes: ctaB (CH364_14105, A0A2N0AHW2)
  heme b + (2E,6E)-farnesyl diphosphate + H2O = Fe(II)-heme o + diphosphate [RHEA:28070]
